# FOXO4
Organism: Homo sapiens
Evidence: text mining, prediction, high-throughput screens or automatic expansion of pathway diagrams; not curated as such by hand
Identifier: P98177
Protein name: Forkhead box protein O4

Text-mined or predicted regulation:
- INS (Insulin) acts on FOXO4 [Sparser; PMID 12114024]
- PRKCA (Protein kinase C alpha type) acts on FOXO4 [NetworKIN; PMID 17570479]
- RPS6KA3 (Ribosomal protein S6 kinase alpha-3) acts on FOXO4 [NetworKIN; PMID 17570479]
- SGK1 (Serine/threonine-protein kinase Sgk1) acts on FOXO4 [NetworKIN; PMID 17570479]
- FOXO3 (Forkhead box protein O3) induces transcription of FOXO4 [ExTRI, GEREDB, TFactS, DoRothEA confidence D; PMID 19244250]
- MYC (Myc proto-oncogene protein) induces transcription of FOXO4 [GEREDB; PMID 18469521]
- NR0B2 (Nuclear receptor subfamily 0 group B member 2) represses transcription of FOXO4 [GEREDB; PMID 17390079]
- Transcription factors without a cited paper, each regulates transcription of FOXO4: CEBPA, CTCF, E2F1, ETS1, FOXP1, HNF4A, PRDM14, STAT1 [PAZAR, DoRothEA confidence D]
- Phosphorylation at Thr32 by INS [Sparser; PMID 12114024]; AKT3 [Reactome]
- Phosphorylation at Ser197 by PRKCA [KEA; PMID 17570479]; RPS6KA3 [KEA; PMID 17570479]; SGK1 [KEA; PMID 17570479]; AKT2 [Reactome]; AKT3 [Reactome]
- Phosphorylation at Ser262 by STK4 [Sparser; PMID 21106439]; SGK1 [KEA; PMID 17570479]; AKT2 [Reactome]; AKT3 [Reactome]
- Phosphorylation at Thr451 by MAPK10 [NCI-PID; PMID 15538382]
- Phosphorylation at Thr455 by MAPK10 [NCI-PID; PMID 15538382]